# Mrpl12
Organism: Mus musculus (translated from human by orthology)
Evidence: text mining, prediction, high-throughput screens or automatic expansion of pathway diagrams; not curated as such by hand
Identifier: Q9DB15
Protein name: Large ribosomal subunit protein bL12m

Text-mined or predicted regulation:
1. Transcription factors without a cited paper, each regulates transcription of Mrpl12: E2f4 [ARACNe-GTEx, RegNetwork, TRED, DoRothEA confidence D]; Sp2 [ENCODE-proximal]